Gut microbiome atlas model msp_2211: Sphingolipid metabolism
Organism: unclassified Ruminococcus (metagenomic species pangenome msp_2211)
3 reactions.
The model file names no subsystems; reactions are grouped by the subsystem or pathway that their identifiers have in BiGG, VMH, KEGG or MetaCyc, so a group may be only a fragment of its pathway.

1. beta-D-Galactosyl-1,4-beta-D-glucosylceramide galactohydrolase, EC 3.2.1.23
   H2O + LacCer → beta D-Galactose + Glucocerebroside  (cytosol)

2. beta-D-Galactosyl-1,4-beta-D-glucosylceramide galactohydrolase, EC 3.2.1.23
   H2O + LacCer → Galactose + Glucocerebroside  (cytosol)

3. Digalactosylceramide galactohydrolase, EC 3.2.1.22
   H2O + Digalactosylceramide → Galactose + Cerebroside  (cytosol)